One subsystem of EMBL GEMs Pseudoxanthomonas dokdonensis DSM 21858, a genome-scale metabolic model of Pseudoxanthomonas dokdonensis DSM 21858: 19 reactions and 21 genes.
The model file names no subsystems; reactions are grouped by the subsystem or pathway that their identifiers have in BiGG, VMH, KEGG or MetaCyc, so a group may be only a fragment of its pathway.

1. 3-deoxy-D-arabino-heptulosonate 7-phosphate synthetase, EC 2.5.1.54
   D-Erythrose 4-phosphate + H2O + Phosphoenolpyruvate → 2-Dehydro-3-deoxy-D-arabino-heptonate 7-phosphate + Phosphate  (cytosol)
   Genes: WP_057656959.1 or WP_057660116.1

2. 3-dehydroquinate synthase, EC 4.2.3.4
   2-Dehydro-3-deoxy-D-arabino-heptonate 7-phosphate → 3-Dehydroquinate + Phosphate  (cytosol)
   Genes: WP_057658109.1

3. 3-dehydroquinate dehydratase, irreversible, EC 4.2.1.10
   3-Dehydroquinate → 3-Dehydroshikimate + H2O  (cytosol)
   Genes: WP_057656969.1

4. Shikimate dehydrogenase, EC 1.1.1.282
   3-Dehydroshikimate + H+ + NADPH ⇌ NADP+ + Shikimate  (cytosol)
   Genes: WP_057660061.1

5. Shikimate kinase, EC 2.7.1.71
   ATP + Shikimate → ADP + H+ + Shikimate 5-phosphate  (cytosol)
   Genes: WP_057658110.1

6. 3-phosphoshikimate 1-carboxyvinyltransferase, EC 2.5.1.19
   Phosphoenolpyruvate + Shikimate 5-phosphate ⇌ 5-O-(1-Carboxyvinyl)-3-phosphoshikimate + Phosphate  (cytosol)
   Genes: WP_057657424.1

7. Chorismate synthase, EC 4.2.3.5
   5-O-(1-Carboxyvinyl)-3-phosphoshikimate → Chorismate + Phosphate  (cytosol)
   Genes: WP_057658822.1

8. Anthranilate synthase, EC 4.1.3.27
   Chorismate + L-Glutamine → Anthranilate + L-Glutamate + H+ + Pyruvate  (cytosol)
   Genes: (WP_057657178.1 and WP_057658290.1) or (WP_057658288.1 and WP_057658290.1)

9. Anthranilate phosphoribosyltransferase, EC 2.4.2.18
   Anthranilate + 5-Phospho-alpha-D-ribose 1-diphosphate → Diphosphate + N-(5-Phospho-D-ribosyl)anthranilate  (cytosol)
   Genes: WP_057658291.1

10. Phosphoribosylanthranilate isomerase (irreversible), EC 5.3.1.24
   N-(5-Phospho-D-ribosyl)anthranilate → 1-(2-Carboxyphenylamino)-1-deoxy-D-ribulose 5-phosphate  (cytosol)
   Genes: WP_057658813.1

11. Indole-3-glycerol-phosphate synthase, EC 4.1.1.48
   1-(2-Carboxyphenylamino)-1-deoxy-D-ribulose 5-phosphate + H+ → C'-(3-Indolyl)-glycerol 3-phosphate + CO2 + H2O  (cytosol)
   Genes: WP_057658292.1

12. Tryptophan synthase (indoleglycerol phosphate), EC 4.2.1.20
   C'-(3-Indolyl)-glycerol 3-phosphate + L-Serine → Glyceraldehyde 3-phosphate + H2O + L-Tryptophan  (cytosol)
   Genes: WP_057658808.1 and WP_083487787.1

13. Tryptophan synthase (indoleglycerol phosphate), EC 4.2.1.20
   C'-(3-Indolyl)-glycerol 3-phosphate → Glyceraldehyde 3-phosphate + Indole  (cytosol)
   Genes: WP_057658808.1

14. Tryptophan synthase (indole), EC 4.2.1.20
   Indole + L-Serine → H2O + L-Tryptophan  (cytosol)
   Genes: WP_083487787.1

15. Phenylalanine transaminase, EC 2.6.1.9
   2-Oxoglutarate + L-Phenylalanine ⇌ L-Glutamate + Phenylpyruvate  (cytosol)
   Genes: WP_057657509.1 or WP_057658548.1 or WP_057658708.1

16. Tyrosine transaminase, EC 2.6.1.1, 2.6.1.5, 2.6.1.57
   2-Oxoglutarate + L-Tyrosine ⇌ 3-(4-Hydroxyphenyl)pyruvate + L-Glutamate  (cytosol)
   Genes: WP_057658548.1 or WP_057658708.1

17. Chorismate mutase, EC 5.4.99.5
   Chorismate → Prephenate  (cytosol)
   Genes: WP_057657423.1 or WP_057657508.1

18. Prephenate dehydrogenase, EC 1.3.1.12
   NAD+ + Prephenate → 3-(4-Hydroxyphenyl)pyruvate + CO2 + NADH  (cytosol)
   Genes: WP_057657424.1 or WP_057657508.1

19. Prephenate dehydratase, EC 4.2.1.91
   H+ + Prephenate → CO2 + H2O + Phenylpyruvate  (cytosol)
   Genes: WP_057657423.1

Subsystem: Tyrosine, Tryptophan, and Phenylalanine Metabolism